Organism: Chenopodium quinoa
Source: MapMan bin assignment (PLAZA 5.0)

Genes assigned to this bin (5):
AUR62012721, AUR62015802, AUR62020413, LOC110703043, LOC110731321

MapMan bin: Nutrient uptake > sulfur assimilation > sulfate assimilation > (phospho)adenosine phosphosulfate reductase (APR)
Identifier: 25.2.1.3
Parent bin: Nutrient uptake > sulfur assimilation > sulfate assimilation
